Organism: Sorghum bicolor
Source: SorghumBicolorCyc table of 20230103 (computationally predicted pathway/genome database)

Steps:
1. S-adenosyl-L-methionine + (8S)-8-amino-7-oxononanoate <=> S-adenosyl-4-methylsulfanyl-2-oxobutanoate + (7R,8S)-diaminononanoate (EC 2.6.1.62)
   enzyme: 7,8-diaminopelargonic acid synthase, encoded by Sobic.001G465700
2. (7R,8S)-diaminononanoate + CO2 + ATP => dethiobiotin + phosphate + ADP + 3 H+ (EC 6.3.3.3)
   enzyme: dethiobiotin synthetase, encoded by Sobic.001G465700
3. 2 S-adenosyl-L-methionine + a sulfurated [sulfur carrier] + dethiobiotin + 2 reduced [2Fe-2S] ferredoxin => an unsulfurated [sulfur carrier] + biotin + 2 5'-deoxyadenosine + 2 L-methionine + 2 oxidized [2Fe-2S] ferredoxin (EC 2.8.1.6)
   enzyme: biotin synthase, encoded by Sobic.002G263100, Sobic.002G174900, Sobic.002G213900, Sobic.007G186000, Sobic.004G126000, Sobic.010G073100

Genes (7): Sobic.001G465700, Sobic.002G263100, Sobic.002G174900, Sobic.002G213900, Sobic.007G186000, Sobic.004G126000, Sobic.010G073100

This is the pathway biotin biosynthesis from 8-amino-7-oxononanoate I

Identifier: PWY0-1507
Synonyms: biotin biosynthesis from 7-keto-8-aminopelargonate
Pathway class: Biotin Biosynthesis
Linked pathways: (8S)-8-amino-7-oxononanoate -> 8-amino-7-oxononanoate biosynthesis I; (8S)-8-amino-7-oxononanoate -> 8-amino-7-oxononanoate biosynthesis I
Evidence in the reference record: experimental

Summary (from the reference record of this pathway):
General information: biotin is a water soluble, heterocyclic cofactor for a small number of enzymes that facilitate the transfer of CO2 during carboxylation, decarboxylation and transcarboxylation reactions involved in fatty acid and carbohydrate metabolism [PMID 11706201, 15012185]. The biotin-requiring enzymes identified so far (including acetyl-CoA carboxylase, CPLX-6021, propionyl-CoA carboxylase, and pyruvate carboxylase) play essential roles in cell metabolism [PMID 8676868]. Biotin may also have functions in metabolism other than its mere catalytic role as an enzyme cofactor. It has been shown that biotin also carries out non-catalytic functions in the expression of methylcrotonyl-CoA carboxylase in Arabidopsis biotin-auxotroph mutants, by modulating and regulating gene expression [PMID 12644697]. Biotin biosynthesis is found in plants, bacteria (see BIOTIN-SYNTHESIS-PWY) and certain fungi. Although animals and most fungi cannot synthesize their own biotin, a daily intake is required for normal growth and development [PMID 11322938]. The biotin biosynthetic pathway has been explored in detail in bacteria (BIOTIN-SYNTHESIS-PWY). The ongoing success in sequencing whole genomes from other organisms has provided evidence that the general steps in bacterial biotin synthesis are conserved in plants [PMID 11322938]. About this pathway: The biotin pathway has been investigated using biotin-auxotroph mutants of bacteria and Arabidopsis thaliana. In Arabidopsis it could be shown that two enzymes correspond to certain mutations bio1 which has been shown to encode the biotin biosynthetic enzyme 7, 8-diaminopelargonic acid aminotransferase [PMID 8676868] and bio2 which encodes for the biotin synthase [PMID 8680961]. Biotin synthase is regarded as a key enzyme of the pathway. Despite of extensive studies the catalytic mechanism of this last step remains enigmatic and all the components involved in the reaction are not known yet. The reaction involves the insertion of a sulfur atom between the C 6 and C 9 of the imidazolidone ring of dethiobiotin and requires S-adenosyl-methionine (AdoMet) and a physiological reduction system to assemble the thiophene ring of biotin [PMID 0009501126]. During the reaction a radical species is generated by the reductive cleavage of AdoMet to introduce sulfur into dethiobiotin [PMID 11322938, 12714594]. The source of the sulfur in plants is not yet established but it has been proposed that biotin synthase itself may act as immediate sulfur donor hence proposing that biotin synthase is a reactant as well as a catalyst [PMID 9920791]. However, the biotin synthase activity could be clearly demonstrated in Arabidopsis utilizing the synthase and accessory proteins from E. coli [PMID 11706201]. It has been shown that mitochondrial components are necessary for the function of the enzyme, acting similar to the flavodoxin reduction system found in E. coli. The mitochondrial components identified were adrenodoxin, adrenodoxin reductase and cystein desulfurase (Nfs1) which proved to be essential for the plant biotin synthase reaction and accommodates the cellular location of the enzyme [PMID 12714594]. While the plant pathway is very similar to the bacterial one, a stable intermediate (9-mercaptodethiobiotin) was identified from cell cultures of lavender which differs from the pathway found in bacterial cells [PMID 8223585]. This compound is involved in the last step in biotin biosynthesis. The reaction, catalyzed by biotin synthase, is very complex and not yet fully understood. Furthermore, biotin synthase is the only enzyme of the pathway which has been investigated in plants on the molecular level [PMID 8680961, 9428635, 11706201, 12714594]. The enzyme catalyzing the first committed step of the biotin biosynthesis, i.e. 8-amino-7-oxononanoate synthase (AtbioF) is localised in the cytosol and not in the mitochondrium as is the last enzyme of the pathway biotin synthase. That strongly indicates that this pathway is compartimentalized which is also in contrast to the bacterial variant [PMID 16299174]. This complex spatial organization of biotin metabolism is comparable to the tetrahydrofolate biosynthesis (tetrahydrofolate biosynthesis II), another vitamin synthesized only by plants and microorganisms.
